Organism: Dietzia lutea. Proteins placed by automatic annotation (unreviewed entries).

Member: pyridoxal 5'-phosphate synthase (glutamine hydrolyzing) (EC 4.3.3.6). Genes: pdxS (A6035_08390, A0A2S1R7F1)
  aldehydo-D-ribose 5-phosphate + D-glyceraldehyde 3-phosphate + L-glutamine = pyridoxal 5'-phosphate + L-glutamate + phosphate + 3 H2O + H(+) [RHEA:31507]
Member: pyridoxal 5'-phosphate synthase (glutamine hydrolyzing) (EC 4.3.3.6); glutaminase (EC 3.5.1.2). Genes: pdxT (A6035_08380, A0A2S1R7C2)
  aldehydo-D-ribose 5-phosphate + D-glyceraldehyde 3-phosphate + L-glutamine = pyridoxal 5'-phosphate + L-glutamate + phosphate + 3 H2O + H(+) [RHEA:31507]
  L-glutamine + H2O = L-glutamate + NH4(+) [RHEA:15889]

Pathway: pyridoxal 5'-phosphate biosynthesis (cofactor biosynthesis) in Dietzia lutea.
